A KEGG organism pathway
Organism: Clostridium tyrobutyricum (Prokaryotes > Bacteria > Clostridia > Clostridium)
Genes are placed on KEGG's reference pathway by orthology. The organism may not use every step.

[Reactions]
1-Phosphatidyl-D-myo-inositol => Inositol 1-phosphate. 1-Phosphatidyl-D-myo-inositol + H2O <=> Inositol 1-phosphate + 1,2-Diacyl-sn-glycerol (R03332, EC 3.1.4.3). Catalysed by phospholipase C: CTK_C17380.
myo-Inositol <=> 2,4,6/3,5-Pentahydroxycyclohexanone. myo-Inositol + NAD+ <=> 2,4,6/3,5-Pentahydroxycyclohexanone + NADH + H+ (R01183, EC 1.1.1.18). Catalysed by myo-inositol 2-dehydrogenase / D-chiro-inositol 1-dehydrogenase: CTK_C07520, CTK_C07570, CTK_C07600.
2,4,6/3,5-Pentahydroxycyclohexanone <=> 3D-3,5/4-Trihydroxycyclohexane-1,2-dione. 2,4,6/3,5-Pentahydroxycyclohexanone <=> 3D-3,5/4-Trihydroxycyclohexane-1,2-dione + H2O (R02782, EC 4.2.1.44). Catalysed by inosose dehydratase: CTK_C07510.
3D-3,5/4-Trihydroxycyclohexane-1,2-dione => 5-Deoxy-D-glucuronate. 3D-3,5/4-Trihydroxycyclohexane-1,2-dione + H2O <=> 5-Deoxy-D-glucuronate (R08603, EC 3.7.1.22). Catalysed by 3D-(3,5/4)-trihydroxycyclohexane-1,2-dione acylhydrolase (decyclizing): CTK_C07500.
5-Deoxy-D-glucuronate <=> 2-Deoxy-5-keto-D-gluconic acid (R08503, EC 5.3.1.30). Catalysed by 5-deoxy-glucuronate isomerase: CTK_C05390, CTK_C07530.
2-Deoxy-5-keto-D-gluconic acid => 2-Deoxy-5-keto-D-gluconic acid 6-phosphate. 2-Deoxy-5-keto-D-gluconic acid + ATP <=> 2-Deoxy-5-keto-D-gluconic acid 6-phosphate + ADP (R05661, EC 2.7.1.92). Catalysed by 5-dehydro-2-deoxygluconokinase: CTK_C05380.
Glycerone phosphate => D-Glyceraldehyde 3-phosphate. D-Glyceraldehyde 3-phosphate <=> Glycerone phosphate (R01015, EC 5.3.1.1). Catalysed by triosephosphate isomerase (TIM): tpiA (CTK_C02270), CTK_C23710.
1D-chiro-Inositol <=> 1-Keto-D-chiro-inositol. 1D-chiro-Inositol + NAD+ <=> 1-Keto-D-chiro-inositol + NADH + H+ (R09951, EC 1.1.1.369). Catalysed by myo-inositol 2-dehydrogenase / D-chiro-inositol 1-dehydrogenase: CTK_C07520, CTK_C07570, CTK_C07600.
1-Keto-D-chiro-inositol <=> 2,4,6/3,5-Pentahydroxycyclohexanone (R09952, EC 5.3.99.11). Catalysed by 2-keto-myo-inositol isomerase: CTK_C07490.

Name of this pathway: Inositol phosphate metabolism - Clostridium tyrobutyricum
KEGG pathway ctyk00562
Class: Metabolism > Carbohydrate metabolism
